Organism: Trifolium pratense
Source: MapMan bin assignment (PLAZA 5.0)

Genes assigned to this bin (1):
- TPR.G31778

MapMan bin: RNA biosynthesis > RNA polymerase II-dependent transcription > transcription termination > helicase (SEN1)
Identifier: 15.3.6.1
Parent bin: RNA biosynthesis > RNA polymerase II-dependent transcription > transcription termination
